One subsystem of phaeogem Chrysoparadoxa australica, a genome-scale metabolic model of Chrysoparadoxa australica: 3 reactions and 31 genes.

1. RXN0-1132
   a [pyruvate dehydrogenase E2 protein] N6-dihydrolipoyl-L-lysine + NAD+ => a [pyruvate dehydrogenase E2 protein] N6-lipoyl-L-lysine + NADH + H+  (cytosol)
   Genes: (C_australica_Contig_5_7_5) or (C_australica_Contig_540_3_2) or (C_australica_Contig_8331_1_1 and C_australica_Contig_4668_1_1 and C_australica_Contig_7452_1_1 and C_australica_Contig_7840_1_1) or (C_australica_Contig_8331_1_1) or (C_australica_Contig_4668_1_1 and C_australica_Contig_7840_1_1 and C_australica_Contig_7452_1_1 and C_australica_Contig_8331_1_1 and C_australica_Contig_312_15_1) or (C_australica_Contig_7840_1_1 and C_australica_Contig_4668_1_1) or (C_australica_Contig_7452_1_1)

2. RXN0-1134
   pyruvate + a [pyruvate dehydrogenase E2 protein] N6-lipoyl-L-lysine + H+ => a [pyruvate dehydrogenase E2 protein] N6-S-acetyldihydrolipoyl-L-lysine + CO2  (cytosol)
   Genes: (C_australica_Contig_11773_1_1) or (C_australica_Contig_8331_1_1 and C_australica_Contig_4668_1_1 and C_australica_Contig_7452_1_1 and C_australica_Contig_7840_1_1) or (C_australica_Contig_830_3_3) or (C_australica_Contig_110_1_3) or (C_australica_Contig_380_7_1) or (C_australica_Contig_9250_1_1) or (C_australica_Contig_1546_2_1) or (C_australica_Contig_892_6_4) or (C_australica_Contig_1546_2_1 and C_australica_Contig_11773_1_1) or (C_australica_Contig_6581_2_1 and C_australica_Contig_7059_1_1) or (C_australica_Contig_4668_1_1 and C_australica_Contig_7840_1_1 and C_australica_Contig_7452_1_1 and C_australica_Contig_8331_1_1 and C_australica_Contig_312_15_1) or (C_australica_Contig_983_14_1) or (C_australica_Contig_4965_1_1) or (C_australica_Contig_5568_1_1)

3. dihydrolipoamide S-acyltransferase
   a [pyruvate dehydrogenase E2 protein] N6-S-acetyldihydrolipoyl-L-lysine + CoA => acetyl-CoA + a [pyruvate dehydrogenase E2 protein] N6-dihydrolipoyl-L-lysine  (cytosol)
   Genes: (C_australica_Contig_338_3_2) or (C_australica_Contig_427_12_3) or (C_australica_Contig_1004_4_1) or (C_australica_Contig_57_24_2) or (C_australica_Contig_430_3_1) or (C_australica_Contig_780_2_4) or (C_australica_Contig_1712_1_1) or (C_australica_Contig_3215_1_1) or (C_australica_Contig_12152_1_1) or (C_australica_Contig_6_34_1) or (C_australica_Contig_57_24_2 and C_australica_Contig_12152_1_1) or (C_australica_Contig_13614_1_1) or (C_australica_Contig_780_2_4 and C_australica_Contig_3215_1_1) or (C_australica_Contig_7059_1_1) or (C_australica_Contig_5707_2_1)

Subsystem: pyruvate decarboxylation to acetyl CoA